DNA replication - Leminorella richardii
KEGG pathway lri03030
Organism: Leminorella richardii (Prokaryotes > Bacteria > Enterobacteria > Leminorella)
The steps and any description are KEGG's general ones. This genome's genes are matched to them by orthology.
Class: Genetic Information Processing > Replication and repair

A complex network of interacting proteins and enzymes is required for DNA replication. Generally, DNA replication follows a multistep enzymatic pathway. At the DNA replication fork, a DNA helicase (DnaB or MCM complex) precedes the DNA synthetic machinery and unwinds the duplex parental DNA in cooperation with the SSB or RPA. On the leading strand, replication occurs continuously in a 5 to 3 direction, whereas on the lagging strand, DNA replication occurs discontinuously by synthesis and joining of short Okazaki fragments. In prokaryotes, the leading strand replication apparatus consists of a DNA polymerase (pol III core), a sliding clamp (beta), and a clamp loader (gamma delta complex). The DNA primase (DnaG) is needed to form RNA primers. Normally, during replication of the lagging-strand DNA template, an RNA primer is removed either by an RNase H or by the 5 to 3 exonuclease activity of DNA pol I, and the DNA ligase joins the Okazaki fragments. In eukaryotes, three DNA polymerases (alpha, delta, and epsilon) have been identified. DNA primase forms a permanent complex with DNA polymerase alpha. PCNA and RFC function as a clamp and a clamp loader. FEN 1 and RNase H1 remove the RNA from the Okazaki fragments and DNA ligase I joins the DNA.

Genes:
  holE (NCTC12151_01620): DNA polymerase III subunit theta [K02345; EC 2.7.7.7]
  dnaQ (NCTC12151_01089): DNA polymerase III subunit epsilon [K02342; EC 2.7.7.7]
  dnaE (NCTC12151_00730): DNA polymerase III subunit alpha [K02337; EC 2.7.7.7]
  dnaX (NCTC12151_01189): DNA polymerase III subunit tau [K02343; EC 2.7.7.7]
  holB (NCTC12151_01917): DNA polymerase III subunit delta' [K02341; EC 2.7.7.7]
  holA (NCTC12151_02242): DNA polymerase III subunit delta [K02340; EC 2.7.7.7]
  holD (NCTC12151_00831): DNA polymerase III subunit psi [K02344; EC 2.7.7.7]
  holC (NCTC12151_00822): DNA polymerase III subunit chi [K02339; EC 2.7.7.7]
  dnaN (NCTC12151_00002): DNA polymerase III subunit beta [K02338; EC 2.7.7.7]
  dnaB (NCTC12151_00449): Replicative DNA helicase [K02314; EC 5.6.2.3]
  dnaG (NCTC12151_02797): DNA primase [K02316; EC 2.7.7.101]
  ssb (NCTC12151_00454): Helix-destabilizing protein [K03111]
  rnhA (NCTC12151_01088): Ribonuclease HI [K03469; EC 3.1.26.4]
  rnhB (NCTC12151_00729): Ribonuclease HII [K03470; EC 3.1.26.4]
  polA (NCTC12151_00031): DNA polymerase I [K02335; EC 2.7.7.7]
  ligB (NCTC12151_00060): DNA ligase B [K01972; EC 6.5.1.2]
  ligA (NCTC12151_01038): DNA ligase [K01972; EC 6.5.1.2]
